Pathway: MAPK signaling pathway - fly - Drosophila navojoa
KEGG pathway dnv04013
Organism: Drosophila navojoa (Eukaryotes > Animals > Insects > Diptera)
The steps and any description are KEGG's general ones. This genome's genes are matched to them by orthology.
Class: Environmental Information Processing > Signal transduction

[Interactions and regulation (reference wiring, genes placed by orthology)]
  fs(1)M3 activates trk.
  trk activates tor.
  tor activates Shc, dos and csw.
  Shc activates Sos.
  Sos activates Ras85D.
  Ras85D activates Raf.
  Raf binds 14-3-3zeta.
  Raf phosphorylates Dsor1.
  Dsor1 phosphorylates rl.
  rl inhibits cic, gro and aop by phosphorylation.
  rl phosphorylates pnt.
  pnt induces expression of pros and phyl.
  phyl binds sinah/sina and ttk.
  ttk represses expression of lz.
  lz induces expression of pros.
  sinah/sina binds ebi.
  sinah/sina activates eff/108650110 [UBE2D].
  eff/108650110 [UBE2D] inhibits ttk by ubiquitination.
  gro represses expression of tll and hkb.
  cic represses expression of tll and hkb.
  aop represses expression of pros, lz and phyl.
  csw activates drk and dos.
  drk activates dos and Sos.
  fs(1)N activates trk.
  tsl activates trk.
  aos inhibits spi.
  spi activates Egfr.
  Egfr activates Shc and dos.
  vn activates Egfr.
  grk activates Egfr.
  kek1 inhibits Egfr.
  vap inhibits Ras85D.
  Krn activates Egfr.
  boss inhibits sev.
  sev activates drk, dos and csw.
  sty inhibits drk.
  sty activates RasGAP1.
  RasGAP1 inhibits Ras85D.
  mts dephosphorylates ksr and Raf.
  ksr binds 14-3-3zeta.
  cnk activates Raf.
  PTP-ER inhibits rl by dephosphorylation.
  msk activates rl.
  edl inhibits pnt and aop.
  emb inhibits aop.
  Src42A phosphorylates 115565184 [DOK2].
  115565184 [DOK2] activates Shark.
  Shark acts indirectly on msn.
  msn phosphorylates slpr and Tak1 group (Tak1, 115564006 [MAP3K7], 115562209 [MAP3K7], 108657720 [MAP3K7], 115562459 [MAP3K7]).
  msn binds Traf6.
  Traf6 binds Tak1 group.
  Tak1 group phosphorylates hep and Mkk4.
  Mkk4 phosphorylates bsk.
  bsk phosphorylates Jra.
  bsk inhibits aop by phosphorylation.
  aop represses expression of dpp, chic, puc and hid.
  puc inhibits bsk by dephosphorylation.
  Jra binds kay.
  hep phosphorylates bsk.
  slpr phosphorylates hep.
  Src64B phosphorylates 115565184 [DOK2].
  Btk phosphorylates 115565184 [DOK2].
  peb inhibits the complex of Jra + kay.
  The complex of Jra + kay induces expression of dpp, chic, puc and hid.
  raw inhibits the complex of Jra + kay.
  egr activates 115564647 [WGN].
  115564647 [WGN] activates Traf6.
  Mtl group (Mtl, Rac1, Rac2, RhoL) activates msn and slpr.
  alph inhibits slpr and Tak1 group by dephosphorylation.
  Cka binds bsk, hep, Jra and kay.
  CYLD activates Traf6.
  Tab2 binds Traf6 and Tak1 group.
  Mekk1 phosphorylates lic.
  lic phosphorylates p38a/p38b.
  p38a/p38b acts indirectly on grk.
  p38a/p38b phosphorylates Atf-2 and Mef2.
  p38a/p38b indirectly induces expression of bi.
  Atf-2 induces expression of Duox.
  Mef2 induces expression of Sod2.
  Ask1 phosphorylates lic.
  Tak1 group phosphorylates lic.
  slpr phosphorylates lic.
  dpp activates tkv.
  tkv acts indirectly on p38a/p38b.

[Genes]
  tsl (108659387): torso-like protein [K12377]
  trk (108649589): protein trunk [K20226]
  fs(1)M3 (115564941): uncharacterized protein LOC115564941 [K20227]
  fs(1)N (108656103): uncharacterized protein LOC108656103 [K20228]
  tor (108653074): tyrosine-protein kinase receptor torso [K12378; EC 2.7.10.1]
  aos (108651138): protein giant-lens [K02104]
  vn (108651073): protein vein [K16690]
  spi (115563203): protein spitz [K20229]
  grk (108649736): protein gurken isoform X1 [K02447]
  Krn (108650449): protein spitz [K16691]
  Egfr (108653770): epidermal growth factor receptor isoform X1 [K04361; EC 2.7.10.1]
  kek1 (115564245): uncharacterized protein LOC115564245 [K20230]
  boss (108660299): protein bride of sevenless [K04623]
  sev (108655619): protein sevenless [K05088; EC 2.7.10.1]
  Shc (108650495): SHC-transforming protein 1 [K06279]
  drk (108653840): protein enhancer of sevenless 2B [K04364]
  dos (108652051): protein daughter of sevenless isoform X1 [K20231]
  csw (108656917): tyrosine-protein phosphatase corkscrew [K07293; EC 3.1.3.48]
  Sos (108649955): protein son of sevenless [K03099]
  sty (108650457): LOW QUALITY PROTEIN: protein sprouty [K17383]
  Ras85D (108659612): ras-like protein 1 [K07827]
  vap (108656827): ras GTPase-activating protein 1 isoform X1 [K04352]
  RasGAP1 (108652086): GTPase-activating protein isoform X1 [K12380]
  Raf (108656664): raf homolog serine/threonine-protein kinase Raf isoform X1 [K04365; EC 2.7.11.1]
  14-3-3zeta (108654008): 14-3-3 protein zeta isoform X1 [K16197]
  mts (108657888): serine/threonine-protein phosphatase PP2A [K04382; EC 3.1.3.16]
  cnk (108653507): uncharacterized protein LOC108653507 [K17536]
  ksr (108656028): kinase suppressor of Ras 2 [K18529; EC 2.7.11.1]
  Dsor1 (115564869): dual specificity mitogen-activated protein kinase kinase dSOR1 isoform X1 [K04368; EC 2.7.12.2]
  rl (108658629): mitogen-activated protein kinase ERK-A [K04371; EC 2.7.11.24]
  PTP-ER (108654372): uncharacterized protein LOC108654372 [K20220; EC 3.1.3.48]
  msk (108651574): importin-7 [K20223]
  cic (108658802): putative transcription factor capicua isoform X1 [K20225]
  tll (108649154): protein tailless [K08545]
  gro (108659949): protein groucho isoform X1 [K04497]
  hkb (108659751): transcription factor Sp5 [K12379]
  pnt (115562445): ETS-like protein pointed isoform X1 [K02678]
  aop (108649884): ets DNA-binding protein pokkuri [K03211]
  edl (108654211): bifunctional serine/threonine-protein kinase/NEDD4-like E3 ubiquitin-protein ligase [K20232]
  emb (108649733): exportin-1 [K14290]
  ttk (108655782): protein tramtrack, beta isoform isoform X2 [K09237]
  phyl (108655218): protein phyllopod [K20233]
  sinah (108651293): probable E3 ubiquitin-protein ligase sinah [K04506; EC 2.3.2.27]
  sina (108651294): E3 ubiquitin-protein ligase sina [K04506; EC 2.3.2.27]
  ebi (115561981): F-box-like/WD repeat-containing protein ebi [K04508]
  eff (108652400): ubiquitin-conjugating enzyme E2-17 kDa [K06689; EC 2.3.2.23]
  108650110: ubiquitin-conjugating enzyme E2-17 kDa-like [K06689; EC 2.3.2.23]
  lz (108655531): protein lozenge [K20214]
  pros (108658945): homeobox protein prospero isoform X1 [K20211]
  egr (108654456): protein eiger [K16678]
  115564647: tumor necrosis factor receptor superfamily member wengen-like [K16679]
  115565184: cell wall protein IFF7-like [K20234]
  Src42A (108654220): tyrosine-protein kinase Src42A isoform X2 [K08892; EC 2.7.10.2]
  Src64B (108651774): tyrosine-protein kinase Src64B [K05704; EC 2.7.10.2]
  Btk (108658068): tyrosine-protein kinase Btk29A isoform X1 [K07364; EC 2.7.10.2]
  Shark (108654835): tyrosine-protein kinase Shark [K17512; EC 2.7.10.2]
  msn (108651394): mitogen-activated protein kinase kinase kinase kinase 4 isoform X1 [K08840; EC 2.7.11.1]
  Mtl (108651737): ras-related C3 botulinum toxin substrate 1 [K04392]
  Rac1 (108651963): ras-related protein Rac1 [K04392]
  Rac2 (108652289): ras-related protein Rac2 [K04392]
  RhoL (108659940): ras-like GTP-binding protein RhoL [K04392]
  Traf6 (108655545): TNF receptor-associated factor 6 [K03175; EC 2.3.2.27]
  CYLD (108649550): ubiquitin carboxyl-terminal hydrolase CYLD [K08601; EC 3.4.19.12]
  Tab2 (108652884): arginine-glutamic acid dipeptide repeats protein [K04404]
  slpr (108655524): mitogen-activated protein kinase kinase kinase isoform X1 [K04417; EC 2.7.11.25]
  115564006: mitogen-activated protein kinase kinase kinase 7-like [K04427; EC 2.7.11.25]
  115562209: mitogen-activated protein kinase kinase kinase 7-like [K04427; EC 2.7.11.25]
  108657720: mitogen-activated protein kinase kinase kinase 7-like [K04427; EC 2.7.11.25]
  Tak1 (108656646): mitogen-activated protein kinase kinase kinase 7 [K04427; EC 2.7.11.25]
  115562459: mitogen-activated protein kinase kinase kinase 7 [K04427; EC 2.7.11.25]
  alph (108655834): protein phosphatase 1B isoform X1 [K04461; EC 3.1.3.16]
  hep (108656874): dual specificity mitogen-activated protein kinase kinase hemipterous isoform X1 [K04431; EC 2.7.12.2]
  Mkk4 (108659014): dual specificity mitogen-activated protein kinase kinase 4 [K04430; EC 2.7.12.2]
  bsk (108649583): stress-activated protein kinase JNK [K04440; EC 2.7.11.24]
  Cka (108649627): striatin isoform X1 [K17608]
  Jra (108654006): transcription factor AP-1 [K04448]
  kay (108658738): transcription factor kayak isoform X4 [K09031]
  peb (108658864): ecdysone-induced protein 74EF isoform X1 [K20210]
  raw (115562786): uncharacterized protein LOC115562786 isoform X1 [K20235]
  dpp (108649930): protein decapentaplegic [K04662]
  chic (115562534): profilin [K05759]
  puc (108659836): tyrosine-protein phosphatase vhp-1 [K20216; EC 3.1.3.16, 3.1.3.48]
  hid (108652523): cell death protein hid [K20016]
  tkv (108655109): bone morphogenetic protein receptor type-1B [K13578; EC 2.7.11.30]
  Mekk1 (108659620): mitogen-activated protein kinase kinase kinase 4 isoform X1 [K04428; EC 2.7.11.25]
  Ask1 (108657357): mitogen-activated protein kinase kinase kinase 15 [K04426; EC 2.7.11.25]
  lic (108656880): dual specificity mitogen-activated protein kinase kinase 6 [K04432; EC 2.7.12.2]
  p38a (108659866): mitogen-activated protein kinase p38a [K04441; EC 2.7.11.24]
  p38b (115563919): mitogen-activated protein kinase p38b [K04441; EC 2.7.11.24]
  Atf-2 (108654709): cyclic AMP-dependent transcription factor ATF-2 [K04450]
  Duox (115564315): dual oxidase [K13411; EC 1.6.3.1, 1.11.1.-]
  bi (115564596): optomotor-blind protein [K10176]
  Mef2 (108653178): myocyte-specific enhancer factor 2 isoform X1 [K09260]
  Sod2 (108653873): superoxide dismutase [Mn], mitochondrial [K04564; EC 1.15.1.1]
